Mureine biosynthesis in Rummeliibacillus stabekisii PP9

Genome GCF_001617605.1 (Bacilli); 11 of 11 orthologous groups present.

- MurA, UDP-N-acetylglucosamine enolpyruvyl transferase (COG0766; EC 2.5.1.7): ATY39_RS16765 (WP_066791726.1, 430 aa), ATY39_RS16900 (WP_066791754.1, 433 aa)
  phosphoenolpyruvate + UDP-N-acetyl-alpha-D-glucosamine = UDP-N-acetyl-3-O-(1-carboxyvinyl)-alpha-D-glucosamine + phosphate
- MurB, UDP-N-acetylmuramate dehydrogenase (COG0812; 1.3.1.98): ATY39_RS12740 (WP_066791980.1, 304 aa)
  UDP-N-acetyl-alpha-D-muramate + NADP(+) = UDP-N-acetyl-3-O-(1-carboxyvinyl)-alpha-D-glucosamine + NADPH + H(+)
- MurC, UDP-N-acetylmuramate-alanine ligase (COG0773; EC 6.3.2.8): ATY39_RS09315 (WP_066788974.1, 434 aa)
  UDP-N-acetyl-alpha-D-muramate + L-alanine + ATP = UDP-N-acetyl-alpha-D-muramoyl-L-alanine + ADP + phosphate + H(+)
- MurD, UDP-N-acetylmuramoylalanine-D-glutamate ligase (COG0771; EC 6.3.2.9): ATY39_RS02200 (WP_066785202.1, 454 aa)
  UDP-N-acetyl-alpha-D-muramoyl-L-alanine + D-glutamate + ATP = UDP-N-acetyl-alpha-D-muramoyl-L-alanyl-D-glutamate + ADP + phosphate + H(+)
- MurE, UDP-N-acetylmuramyl tripeptide synthase (COG0769; EC 6.3.2.13): ATY39_RS01725 (WP_066784923.1, 493 aa), ATY39_RS02080 (WP_066785133.1, 487 aa), ATY39_RS09520 (WP_158512594.1, 474 aa)
  UDP-N-acetyl-alpha-D-muramoyl-L-alanyl-D-glutamate + meso-2,6-diaminopimelate + ATP = UDP-N-acetyl-alpha-D-muramoyl-L-alanyl-gamma-D-glutamyl-meso-2,6-diaminopimelate + ADP + phosphate + H(+)
- MurF, UDP-N-acetylmuramyl pentapeptide synthase (COG0770; EC 6.3.2.10): ATY39_RS12620 (WP_066790290.1, 457 aa)
  UDP-N-acetyl-alpha-D-muramoyl-L-alanyl-gamma-D-glutamyl-L-lysine + D-alanyl-D-alanine + ATP = UDP-N-acetyl-alpha-D-muramoyl-L-alanyl-gamma-D-glutamyl-L-lysyl-D-alanyl-D-alanine + ADP + phosphate + H(+)
- Rfe, UDP-N-acetylmuramyl pentapeptide phosphotransferase/UDP-N-acetylglucosamine-1-phosphate transferase (COG0472; EC 2.7.8.13): ATY39_RS01020 (WP_066784542.1, 347 aa), ATY39_RS02195 (WP_066785199.1, 323 aa)
  UDP-N-acetyl-alpha-D-muramoyl-L-alanyl-gamma-D-glutamyl-L-lysyl-D-alanyl-D-alanine + di-trans,octa-cis-undecaprenyl phosphate = Mur2Ac(oyl-L-Ala-gamma-D-Glu-L-Lys-D-Ala-D-Ala)-di-trans,octa-cis-undecaprenyl diphosphate + UMP
- MurG, UDP-N-acetylglucosamine:LPS N-acetylglucosamine transferase (COG0707; EC 2.4.1.227): ATY39_RS09410 (WP_066791903.1, 388 aa)
  Mur2Ac(oyl-L-Ala-gamma-D-Glu-L-Lys-D-Ala-D-Ala)-di-trans,octa-cis-undecaprenyl diphosphate + UDP-N-acetyl-alpha-D-glucosamine = beta-D-GlcNAc-(1->4)-Mur2Ac(oyl-L-Ala-gamma-D-Glu-L-Lys-D-Ala-D-Ala)-di-trans,octa-cis-undecaprenyl diphosphate + UDP + H(+)
- MurI, Glutamate racemase (COG0796; EC 5.1.1.3): ATY39_RS08755 (WP_066788663.1, 264 aa)
  L-glutamate = D-glutamate
- DdlA, D-alanine-D-alanine ligase (COG1181; EC 6.3.2.4): ATY39_RS01140 (WP_066784614.1, 303 aa), ATY39_RS12625 (WP_066790292.1, 355 aa)
  2 D-alanine + ATP = D-alanyl-D-alanine + ADP + phosphate + H(+)
- Alr, Alanine racemase (COG0787; EC 5.1.1.1): ATY39_RS12580 (WP_066790275.1, 374 aa)
  L-alanine = D-alanine
